Pyrimidine biosynthesis in Permianibacter aggregans HW001

Genome GCF_009756665.1 (Gammaproteobacteria); 10 of 10 orthologous groups present.

- PyrB, Asparta (COG0540; Hte carbamoyltransferase, catalytic subunit): E2H98_RS06025 (WP_133592120.1, 336 aa)
- PyrC, Dihydroorotase (COG0418; EC 3.5.2.3): E2H98_RS15940 (WP_133590622.1, 344 aa)
  (S)-dihydroorotate + H2O = N-carbamoyl-L-aspartate + H(+)
- AllB, Dihydroorotase (COG0044; EC 3.5.2.3): E2H98_RS08235 (WP_133592752.1, 390 aa)
  (S)-dihydroorotate + H2O = N-carbamoyl-L-aspartate + H(+)
- PyrD, Dihydroorotate dehydrogenase (COG0167; EC 1.3.5.2): E2H98_RS16435 (WP_133593164.1, 338 aa)
  (S)-dihydroorotate + a quinone = orotate + a quinol
- PyrE, Orotate phosphoribosyltransferase (COG0461; EC 2.4.2.10): E2H98_RS12465 (WP_133589030.1, 213 aa)
  orotidine 5'-phosphate + diphosphate = orotate + 5-phospho-alpha-D-ribose 1-diphosphate
- PyrF, Orotidine-5'-phosphate decarboxylase (COG0284; EC 4.1.1.23): E2H98_RS17300 (WP_133586956.1, 233 aa)
  orotidine 5'-phosphate + H(+) = UMP + CO2
- Adk, Adenylate kinase (COG0563; EC 2.7.4.3): E2H98_RS05425 (WP_133590847.1, 172 aa), E2H98_RS18710 (WP_133587320.1, 219 aa)
  AMP + ATP = 2 ADP
- PyrH, Uridylate kinase (COG0528; EC 2.7.4.22): E2H98_RS03310 (WP_133587780.1, 241 aa)
  UMP + ATP = UDP + ADP
- Ndk, Nucleoside diphosphate kinase (COG0105; EC 2.7.4.6): E2H98_RS16085 (WP_133590680.1, 143 aa)
  (1) a ribonucleoside 5'-diphosphate + ATP = a ribonucleoside 5'-triphosphate + ADP. (2) a 2'-deoxyribonucleoside 5'-diphosphate + ATP = a 2'-deoxyribonucleoside 5'-triphosphate + ADP
- PyrG, CTP synthase (UTP-ammonia lyase) (COG0504; EC 6.3.4.2): E2H98_RS03760 (WP_133587953.1, 543 aa)
  UTP + L-glutamine + ATP + H2O = CTP + L-glutamate + ADP + phosphate + 2 H(+)
